Organism: Schrenkiella parvula
Source: MapMan bin assignment (PLAZA 5.0)

Genes assigned to this bin (1):
- Sp3g25870

MapMan bin: Cellular respiration > oxidative phosphorylation > NADH dehydrogenase complex > module Q (electron output) > component NQO5
Identifier: 2.4.1.2.2
Parent bin: Cellular respiration > oxidative phosphorylation > NADH dehydrogenase complex > module Q (electron output)
